Lipids in Modestobacter marinus BC501
Subsystem of EMBL GEMs Modestobacter marinus BC501, a genome-scale metabolic model of Modestobacter marinus BC501. It holds 6 reactions and 6 genes.
The model file names no subsystems; reactions are grouped by the subsystem or pathway that their identifiers have in BiGG, VMH, KEGG or MetaCyc, so a group may be only a fragment of its pathway.

reaction | equation | compartment | EC | gene rule | PMID
ACACT5r_1: Acetyl CoA C acyltransferase  decanoyl CoA | Acetyl-CoA + Decanoyl CoA <-> 3-Oxododecanoyl-CoA + CoA | cytosol | 2.3.1.16 | WP_014738150.1 | -
ACACT6r_1: Acetyl CoA C acyltransferase  dodecanoyl CoA | Acetyl-CoA + Dodecanoyl CoA n C120CoA <-> 3-Oxotetradecanoyl-CoA + CoA | cytosol | - | WP_014738150.1 | -
ACOAD20: Acyl CoA dehydrogenase  2 methylbutnoyl CoA | O2 + 2 2-Methylbutanoyl-CoA -> 2 H2O + 2 Trans-2-Methylbut-2-enoyl-CoA | cytosol | 1.3.99.2 | WP_014739505.1 | -
ACOAD4_1: Acyl CoA dehydrogenase  decanoyl CoA | NAD+ + Decanoyl CoA <-> Trans-Dec-2-enoyl-CoA + H+ + NADH | cytosol | 1.1.1, 1.3.99.3 | WP_014742683.1 or WP_014743245.1 | -
ACOAD5_1: Acyl CoA dehydrogenase  dodecanoyl CoA | NAD+ + Dodecanoyl CoA n C120CoA <-> H+ + NADH + Trans Dodec 2 enoyl CoA | cytosol | - | WP_014742683.1 or WP_014743245.1 | -
KAS2: B-ketoacyl synthetase (n-C14:0) | Acetyl-CoA + 17 H+ + 6 Malonyl-CoA + 12 NADPH -> 6 CO2 + 7 CoA + 5 H2O + 12 NADP+ + Tetradecanoate (n-C14:0) | cytosol | 2.3.1.41 | WP_014739878.1 and WP_014740258.1 | -

Genes: WP_014738150.1, WP_014739505.1, WP_014742683.1, WP_014743245.1, WP_014739878.1, WP_014740258.1